Organism: Geodermatophilus obscurus DSM 43160. Proteins placed by automatic annotation (unreviewed entries).

Sub-pathway: protein N(6)-(lipoyl)lysine from octanoyl-[acyl-carrier-protein]
Step 1 of 2: lipoyl(octanoyl) transferase (EC 2.3.1.181). Genes: lipB (Gobs_3366, D2SAT3)
  octanoyl-[ACP] + L-lysyl-[protein] = N(6)-octanoyl-L-lysyl-[protein] + holo-[ACP] + H(+) [RHEA:17665]
Step 2 of 2: lipoyl synthase (EC 2.8.1.8). Genes: lipA (Gobs_3370, D2SAT7)
  [[Fe-S] cluster scaffold protein carrying a second [4Fe-4S](2+) cluster] + N(6)-octanoyl-L-lysyl-[protein] + 2 oxidized [2Fe-2S]-[ferredoxin] + 2 S-adenosyl-L-methionine + 4 H(+) = [[Fe-S] cluster scaffold protein] + N(6)-[(R)-dihydrolipoyl]-L-lysyl-[protein] + 4 Fe(3+) + 2 hydrogen sulfide + 2 5'-deoxyadenosine + 2 L-methionine + 2 reduced [2Fe-2S]-[ferredoxin] [RHEA:16585]

Pathway: protein lipoylation via endogenous pathway (protein modification) in Geodermatophilus obscurus DSM 43160.
